Organism: Liquorilactobacillus vini DSM 20605. Proteins placed by automatic annotation (unreviewed entries).

Sub-pathway: AMP from ADP
Step 1 of 1: adenylate kinase (EC 2.7.4.3). Genes: adk (FD21_GL001577, A0A0R2CCA5)
  AMP + ATP = 2 ADP [RHEA:12973]

Sub-pathway: AMP from adenine
Step 1 of 1: adenine phosphoribosyltransferase (EC 2.4.2.7). Genes: apt (FD21_GL002138, A0A0R2CDV0)
  AMP + diphosphate = 5-phospho-alpha-D-ribose 1-diphosphate + adenine [RHEA:16609]

Pathway: AMP biosynthesis via salvage pathway (purine metabolism) in Liquorilactobacillus vini DSM 20605.
